Malonyl-CoA biosynthesis in Salibacterium qingdaonense

Class: Lipid metabolism. Proteins placed by automatic annotation (unreviewed entries).

Sub-pathway: malonyl-CoA from acetyl-CoA
Step 1 of 1: biotin carboxylase (EC 6.3.4.14). Genes: SAMN04488054_10220 (A0A1I4IH42)
  N(6)-biotinyl-L-lysyl-[protein] + hydrogencarbonate + ATP = N(6)-carboxybiotinyl-L-lysyl-[protein] + ADP + phosphate + H(+) [RHEA:13501]
Step 1 of 1: acetyl-CoA carboxytransferase (EC 2.1.3.15). Genes: accA (SAMN04488054_11933, A0A1I4NNB7), accD (SAMN04488054_11932, A0A1I4NNR5)
  N(6)-carboxybiotinyl-L-lysyl-[protein] + acetyl-CoA = N(6)-biotinyl-L-lysyl-[protein] + malonyl-CoA [RHEA:54728]
